L-tryptophan biosynthesis in Pyrodictium occultum

Class: Amino-acid biosynthesis. Proteins placed by automatic annotation (unreviewed entries).

Sub-pathway: L-tryptophan from chorismate
Step 1 of 5: anthranilate synthase (EC 4.1.3.27). Genes: CF15_06785 (A0A0V8RWU0)
  chorismate + L-glutamine = anthranilate + pyruvate + L-glutamate + H(+) [RHEA:21732]
Step 2 of 5: anthranilate phosphoribosyltransferase (EC 2.4.2.18). Genes: trpD (CF15_06775, A0A0V8RXU2)
  N-(5-phospho-beta-D-ribosyl)anthranilate + diphosphate = 5-phospho-alpha-D-ribose 1-diphosphate + anthranilate [RHEA:11768]
Step 3 of 5: phosphoribosylanthranilate isomerase (EC 5.3.1.24). Genes: trpF (CF15_06780, A0A0V8RWH0)
  N-(5-phospho-beta-D-ribosyl)anthranilate = 1-(2-carboxyphenylamino)-1-deoxy-D-ribulose 5-phosphate [RHEA:21540]
Step 4 of 5: indole-3-glycerol-phosphate synthase (EC 4.1.1.48). Genes: CF15_06795 (A0A0V8RWI8)
  1-(2-carboxyphenylamino)-1-deoxy-D-ribulose 5-phosphate + H(+) = (1S,2R)-1-C-(indol-3-yl)glycerol 3-phosphate + CO2 + H2O [RHEA:23476]
Step 5 of 5: tryptophan synthase (EC 4.2.1.20). Genes: CF15_06765 (A0A0V8RWI7), trpB (CF15_06770, A0A0V8RWM6)
  (1S,2R)-1-C-(indol-3-yl)glycerol 3-phosphate + L-serine = D-glyceraldehyde 3-phosphate + L-tryptophan + H2O [RHEA:10532]
